L-leucine biosynthesis in Kluyvera georgiana ATCC 51603

Class: Amino-acid biosynthesis. Proteins placed by automatic annotation (unreviewed entries).

Sub-pathway: L-leucine from 3-methyl-2-oxobutanoate
Step 1 of 4: 2-isopropylmalate synthase (EC 2.3.3.13). Genes: leuA (M989_03505, A0A1B7JN18)
  3-methyl-2-oxobutanoate + acetyl-CoA + H2O = (2S)-2-isopropylmalate + CoA + H(+) [RHEA:21524]
Step 2 of 4: 3-isopropylmalate dehydratase (EC 4.2.1.33). Genes: leuD (M989_03502, A0A1B7JMV8), leuC (M989_03503, A0A1B7JMZ4)
  (2R,3S)-3-isopropylmalate = (2S)-2-isopropylmalate [RHEA:32287]
Step 3 of 4: 3-isopropylmalate dehydrogenase (EC 1.1.1.85). Genes: leuB (M989_03504, A0A1B7JMW3)
  (2R,3S)-3-isopropylmalate + NAD(+) = 4-methyl-2-oxopentanoate + CO2 + NADH [RHEA:32271]
Step 4 of 4: branched-chain-amino-acid transaminase (EC 2.6.1.42). Genes: ilvE (M989_02819, A0A1B7JVE2)
  L-isoleucine + 2-oxoglutarate = (S)-3-methyl-2-oxopentanoate + L-glutamate [RHEA:24801]
  L-valine + 2-oxoglutarate = 3-methyl-2-oxobutanoate + L-glutamate [RHEA:24813]
  L-leucine + 2-oxoglutarate = 4-methyl-2-oxopentanoate + L-glutamate [RHEA:18321]
